One subsystem of EMBL GEMs Facklamia sourekii ATCC 700629, a genome-scale metabolic model of Facklamia sourekii ATCC 700629: 4 reactions and 2 genes.
The model file names no subsystems; reactions are grouped by the subsystem or pathway that their identifiers have in BiGG, VMH, KEGG or MetaCyc, so a group may be only a fragment of its pathway.

1. Nicotinamide ribonucleotide phosphohydrolase, EC 3.1.3.5
   H2O + NMN → Phosphate + N Ribosylnicotinamide C11H15N2O5  (cytosol)
   Genes: WP_051444711.1

2. Purine nucleoside phosphorylase, EC 2.4.2.1
   Phosphate + N Ribosylnicotinamide C11H15N2O5 ⇌ H+ + Nicotinamide + Alpha-D-Ribose 1-phosphate  (cytosol)
   Genes: WP_028118483.1

3. Nucleotide phosphatase, EC 2.4.2.1
   H+ + Nicotinate + Alpha-D-Ribose 1-phosphate → Phosphate + Nicotinate D-ribonucleoside  (cytosol)

4. Nicotinate D-ribonucleotide synthase (ATP), EC 2.7.1.173
   ATP + Nicotinate D-ribonucleoside → ADP + H+ + Nicotinate D-ribonucleotide  (cytosol)
   Genes: WP_051444711.1

Genes: WP_051444711.1, WP_028118483.1

Subsystem: NAD Metabolism